Organism: Trifolium pratense
Source: MapMan bin assignment (PLAZA 5.0)

Genes assigned to this bin (1):
- TPR.G27004

MapMan bin: Protein translocation > chloroplast > thylakoid membrane Tat translocation system > component HCF106
Identifier: 23.1.6.3
Parent bin: Protein translocation > chloroplast > thylakoid membrane Tat translocation system
